PS > lightreaction > photosystem I > LHC-I
Physcomitrium patens, MapMan bin assignment (MapMan 3, cosmoss V1.6)

Identifier: 1.1.2.1
Parent bin: PS > lightreaction > photosystem I

Genes assigned to this bin (20):
Pp1s158_109V6.1, Pp1s161_32V6.1, Pp1s161_32V6.2, Pp1s197_123V6.1, Pp1s214_86V6.1, Pp1s214_87V6.1, Pp1s214_87V6.2, Pp1s22_380V6.1, Pp1s22_380V6.2, Pp1s241_66V6.1, Pp1s247_7V6.1, Pp1s284_6V6.1, Pp1s32_1V6.1, Pp1s330_37V6.1, Pp1s330_39V6.1, Pp1s429_33V6.1, Pp1s429_33V6.2, Pp1s651_2V6.1, Pp1s651_2V6.2, Pp1s651_2V6.3
